Glycerophospholipid metabolism in Pseudoflavonifractor capillosus ATCC 29799

Class: Membrane lipid metabolism. Proteins placed by automatic annotation (unreviewed entries).

Member: glycerol-3-phosphate dehydrogenase [NAD(P)(+)] (EC 1.1.1.94); glycerol-3-phosphate dehydrogenase (NAD(+)) (EC 1.1.1.8). Genes: gpsA (BACCAP_02113, A6NV78)
  sn-glycerol 3-phosphate + NAD(+) = dihydroxyacetone phosphate + NADH + H(+) [RHEA:11092]
  sn-glycerol 3-phosphate + NADP(+) = dihydroxyacetone phosphate + NADPH + H(+) [RHEA:11096]
